A KEGG organism pathway
Organism: Capnocytophaga ochracea (Prokaryotes > Bacteria > Bacteroidota > Capnocytophaga)
The steps and any description are KEGG's general ones. This genome's genes are matched to them by orthology.
Only part of this genome's gene assignments is listed here.

Reaction sequence 1:
(1) Pimeloyl-[acyl-carrier protein] => 8-Amino-7-oxononanoate. Pimeloyl-[acyl-carrier protein] + L-Alanine <=> 8-Amino-7-oxononanoate + Acyl-carrier protein + CO2 (R10124, EC 2.3.1.47). Catalysed by 8-amino-7-oxononanoate synthase: Coch_1489.
(2) New starting compound: Pimeloyl-CoA => 8-Amino-7-oxononanoate. Pimeloyl-CoA + L-Alanine <=> 8-Amino-7-oxononanoate + CoA + CO2 (R03210, EC 2.3.1.47). Catalysed by 8-amino-7-oxononanoate synthase: Coch_1489.
(3) 8-Amino-7-oxononanoate => 7,8-Diaminononanoate. S-Adenosyl-L-methionine + 8-Amino-7-oxononanoate <=> S-Adenosyl-4-methylthio-2-oxobutanoate + 7,8-Diaminononanoate (R03231, EC 2.6.1.62). Catalysed by adenosylmethionine---8-amino-7-oxononanoate aminotransferase: Coch_2159.
(4) 7,8-Diaminononanoate => Dethiobiotin. ATP + 7,8-Diaminononanoate + CO2 <=> ADP + Orthophosphate + Dethiobiotin (R03182, EC 6.3.3.3). Catalysed by dethiobiotin synthetase: Coch_1690.
(5) Dethiobiotin => Biotin. Dethiobiotin + Sulfur donor + 2 S-Adenosyl-L-methionine + 2 e- + 2 H+ <=> Biotin + 2 L-Methionine + 2 5'-Deoxyadenosine (R01078, EC 2.8.1.6). Catalysed by biotin synthase: Coch_1410.

Reaction sequence 2 (genes listed for only part of it):
(1) Malonyl-[acyl-carrier protein] => Malonyl-[acp] methyl ester. Reaction R09543.
(2) Malonyl-[acp] methyl ester => 3-Ketoglutaryl-[acp] methyl ester. Malonyl-[acp] methyl ester + Malonyl-[acyl-carrier protein] <=> 3-Ketoglutaryl-[acp] methyl ester + CO2 + Acyl-carrier protein (R10115, EC 2.3.1.179). Catalysed by 3-oxoacyl-[acyl-carrier-protein] synthase II: Coch_1320.
(3) 3-Ketoglutaryl-[acp] methyl ester => 3-Hydroxyglutaryl-[acp] methyl ester. 3-Ketoglutaryl-[acp] methyl ester + NADPH + H+ <=> 3-Hydroxyglutaryl-[acp] methyl ester + NADP+ (R10116, EC 1.1.1.100). Catalysed by 3-oxoacyl-[acyl-carrier protein] reductase: Coch_1048.
(4) 3-Hydroxyglutaryl-[acp] methyl ester => Enoylglutaryl-[acp] methyl ester. 3-Hydroxyglutaryl-[acp] methyl ester <=> Enoylglutaryl-[acp] methyl ester + H2O (R10117, EC 4.2.1.59). Catalysed by 3-hydroxyacyl-[acyl-carrier-protein] dehydratase: Coch_0545, Coch_1765.
(5) Enoylglutaryl-[acp] methyl ester => Glutaryl-[acp] methyl ester. Enoylglutaryl-[acp] methyl ester + NADPH + H+ <=> Glutaryl-[acp] methyl ester + NADP+ (R10118, EC 1.3.1.10). Catalysed by enoyl-[acyl-carrier protein] reductase I: Coch_1495.
(6) Glutaryl-[acp] methyl ester => 3-Ketopimeloyl-[acp] methyl ester. Glutaryl-[acp] methyl ester + Malonyl-[acyl-carrier protein] <=> 3-Ketopimeloyl-[acp] methyl ester + CO2 + Acyl-carrier protein (R10119, EC 2.3.1.179). Catalysed by 3-oxoacyl-[acyl-carrier-protein] synthase II: Coch_1320.
(7) 3-Ketopimeloyl-[acp] methyl ester => 3-Hydroxypimeloyl-[acp] methyl ester. 3-Ketopimeloyl-[acp] methyl ester + NADPH + H+ <=> 3-Hydroxypimeloyl-[acp] methyl ester + NADP+ (R10120, EC 1.1.1.100). Catalysed by 3-oxoacyl-[acyl-carrier protein] reductase: Coch_1048.
(8) 3-Hydroxypimeloyl-[acp] methyl ester => Enoylpimeloyl-[acp] methyl ester. 3-Hydroxypimeloyl-[acp] methyl ester <=> Enoylpimeloyl-[acp] methyl ester + H2O (R10121, EC 4.2.1.59). Catalysed by 3-hydroxyacyl-[acyl-carrier-protein] dehydratase: Coch_0545, Coch_1765.
(9) Enoylpimeloyl-[acp] methyl ester => Pimeloyl-[acyl-carrier protein] methyl ester. Enoylpimeloyl-[acp] methyl ester + NADPH + H+ <=> Pimeloyl-[acyl-carrier protein] methyl ester + NADP+ (R10122, EC 1.3.1.10). Catalysed by enoyl-[acyl-carrier protein] reductase I: Coch_1495.
(10) Pimeloyl-[acyl-carrier protein] methyl ester => Pimeloyl-[acyl-carrier protein]. Reaction R09725.

Further reactions:
8-Amino-7-(carboxyamino)nonanoate => Dethiobiotin. 8-Amino-7-(carboxyamino)nonanoate + ATP <=> Dethiobiotin + ADP + Orthophosphate (R12934, EC 6.3.3.3). Catalysed by dethiobiotin synthetase: Coch_1690.
Biotin => Biotinyl-5'-AMP. ATP + Biotin <=> Diphosphate + Biotinyl-5'-AMP (R01074, EC 6.3.4.15). Catalysed by BirA family transcriptional regulator, biotin operon repressor / biotin---[acetyl-CoA-carboxylase] ligase: Coch_1887.
Biotinyl-5'-AMP => Holo-[carboxylase]. Biotinyl-5'-AMP + Apo-[carboxylase] <=> AMP + Holo-[carboxylase] (R05145, EC 6.3.4.15). Catalysed by BirA family transcriptional regulator, biotin operon repressor / biotin---[acetyl-CoA-carboxylase] ligase: Coch_1887.

This pathway is Biotin metabolism - Capnocytophaga ochracea.
KEGG pathway coc00780
Class: Metabolism > Metabolism of cofactors and vitamins

Modules complete in this genome:
Biotin biosynthesis, pimeloyl-ACP/CoA => biotin (M00123)
